A KEGG organism pathway
Organism: Vidua chalybeata (village indigobird) (Eukaryotes > Animals > Birds > Passeriformes)
Projected from a reference pathway through KEGG orthologs, so not all of it need apply to this organism.
Only part of this genome's gene assignments is listed here.

[Genes]
  POLR1B (128785979): DNA-directed RNA polymerase I subunit RPA2 [K03002; EC 2.7.7.6]
  POLR1F (128790699): DNA-directed RNA polymerase I subunit RPA43 [K03004]
  POLR1E (128781668): DNA-directed RNA polymerase I subunit RPA49 [K03005]
  POLR2A (128802289): DNA-directed RNA polymerase II subunit RPB1 [K03006; EC 2.7.7.6]
  POLR2L (128789230): DNA-directed RNA polymerases I, II, and III subunit RPABC5 [K03007]
  128797926: DNA-directed RNA polymerase II subunit RPB11 [K03008]
  POLR2K (128798302): DNA-directed RNA polymerases I, II, and III subunit RPABC4 [K03009]
  POLR2E (128800451): DNA-directed RNA polymerases I, II, and III subunit RPABC1 [K03013]
  POLR2H (128792867): DNA-directed RNA polymerases I, II, and III subunit RPABC3 [K03016]
  POLR3K (128796270): DNA-directed RNA polymerase III subunit RPC11 [K03019]
  POLR3B (128788537): DNA-directed RNA polymerase III subunit RPC2 [K03021; EC 2.7.7.6]
  POLR3H (128787931): DNA-directed RNA polymerase III subunit RPC8 [K03022]
  POLR3F (128786293): DNA-directed RNA polymerase III subunit RPC6 [K03025]
  POLR1C (128785026): DNA-directed RNA polymerases I and III subunit RPAC1 [K03027]
  POLR3E (128796196): DNA-directed RNA polymerase III subunit RPC5 [K14721]

The pathway described above: RNA polymerase - Vidua chalybeata (village indigobird)
KEGG pathway vcha03020
Class: Genetic Information Processing > Transcription
